Beta-ketoadipate pathway in Achromobacter anxifer

Class: Aromatic compound metabolism. Proteins placed by automatic annotation (unreviewed entries).

Sub-pathway: 5-oxo-4,5-dihydro-2-furylacetate from catechol
Step 3 of 3: muconolactone Delta-isomerase (EC 5.3.3.4). Genes: catC (LMG26858_02666, A0A6S7CXD0)
  (S)-muconolactone = (4,5-dihydro-5-oxofuran-2-yl)-acetate [RHEA:12348]
